Sutcliffiella tianshenii KcN7-2
===============================

Carbohydrate-active enzymes of this genome, by CAZy family (locus or protein name [GenBank protein]).
Taxonomy ID: 1463404
Lineage: cellular organisms; Bacteria; Bacillati; Bacillota; Bacilli; Caryophanales; Bacillaceae; Sutcliffiella
Glycoside Hydrolases (GH) in 22 proteins; GlycosylTransferases (GT) in 23 proteins; Carbohydrate Esterases (CE) in 5 proteins; Carbohydrate-Binding Modules (CBM) in 17 proteins

GH1
  LC040_00470 [WLR53355.1]
GH13
  LC040_18955 (TreC) [WLR51214.1]
  LC040_14070 [WLR50380.1]
GH18
  LC040_06855 [WLR52607.1]
  LC040_00940 [WLR51502.1]
  LC040_08820 [WLR52968.1]
GH23
  LC040_01465 [WLR51598.1]
GH26
  LC040_00055 [WLR51334.1]
GH30
  LC040_00480 [WLR51414.1]
GH32
  LC040_17720 [WLR51024.1]
GH66
  LC040_00130 [WLR51347.1]
GH68
  LC040_18890 [WLR51201.1]
  LC040_18885 [WLR51200.1]
GH73
  LC040_15400 [WLR50633.1]
GH126
  LC040_03020 [WLR51898.1]
GH161
  LC040_00485 [WLR51415.1]
GHnc
  LC040_00620 [WLR51442.1]
  LC040_11185 [WLR49861.1]
GT2
  LC040_03940 [WLR52075.1]
  LC040_12775 [WLR50149.1]
  LC040_15105 [WLR50574.1]
  LC040_03035 [WLR51901.1]
  LC040_15490 [WLR50650.1]
GT4
  LC040_08900 [WLR52983.1]
  LC040_15140 [WLR50581.1]
  LC040_08205 [WLR52862.1]
  LC040_08880 [WLR52980.1]
  LC040_09350 (BshA) [WLR53071.1]
  LC040_07845 [WLR52795.1]
GT5
  LC040_13760 (GlgA) [WLR50330.1]
GT26
  LC040_15335 [WLR50620.1]
GT28
  LC040_04895 (MurG) [WLR52250.1]
GT35
  LC040_13755 [WLR50329.1]
GT51
  LC040_09275 [WLR53056.1]
  LC040_16045 [WLR53316.1]
  LC040_04470 [WLR52170.1]
  LC040_14235 [WLR50412.1]
GT119
  LC040_04610 [WLR52194.1]
  LC040_04890 (SpovE) [WLR52249.1]
  LC040_03965 [WLR52080.1]
GTnc
  LC040_15050 (PseG) [WLR50563.1]
CE4
  LC040_17550 (PdaB) [WLR51003.1]
  LC040_05630 [WLR52385.1]
  LC040_19095 (PdaA) [WLR53348.1]
  LC040_13805 [WLR50334.1]
CE14
  LC040_09355 (Bshb1) [WLR53072.1]
CBM48+GH13
  LC040_13775 (GlgB) [WLR50332.1]
CBM50
  LC040_16520 [WLR50840.1]
  LC040_13835 [WLR50338.1]
  LC040_12400 [WLR50081.1]
  LC040_09680 [WLR53132.1]
  LC040_12505 (SpoviD) [WLR50100.1]
  LC040_11940 (SafA) [WLR49996.1]
  LC040_04675 [WLR52206.1]
  LC040_00595 [WLR51437.1]
CBM50+CBM50
  LC040_03440 [WLR51977.1]
  LC040_10720 [WLR49781.1]
CBM50+CBM50+CBM50
  LC040_10785 [WLR49792.1]
CBM50+CBM50+CBM50+CBM50
  LC040_09085 [WLR53020.1]
CBM50+CBM50+GH18
  LC040_08095 [WLR52842.1]
  LC040_16825 [WLR50876.1]
CBM68+CBM48+GH13
  LC040_13490 (PulA) [WLR50280.1]